Protein biosynthesis > mRNA quality control > Exon Junction complex (EJC) > peripheral components > component ACINUS
Durio zibethinus, MapMan bin assignment (PLAZA 5.0)

Identifier: 17.3.1.2.4
Parent bin: Protein biosynthesis > mRNA quality control > Exon Junction complex (EJC) > peripheral components

Genes assigned to this bin (2):
- Duzib147G1252
- Duzib187G0230
